EMBL GEMs Mucilaginibacter paludis DSM 18603: Transport, Inner Membrane
Organism: Mucilaginibacter paludis DSM 18603
111 reactions and 48 genes.
The model file names no subsystems; reactions are grouped by the subsystem or pathway that their identifiers have in BiGG, VMH, KEGG or MetaCyc, so a group may be only a fragment of its pathway.

- 1,2-Diacyl-sn-glycerol (dihexadec-9-enoyl, n-C16:1) [periplasm] -> 1,2-Diacyl-sn-glycerol (dihexadec-9-enoyl, n-C16:1) [cytosol]. 1,2 diacylglycerol transport via flipping (periplasm to cytoplasm, n-C16:1), no gene assigned.
- H+ [periplasm] + 3,4-Dihydroxybenzoate [periplasm] <-> H+ [cytosol] + 3,4-Dihydroxybenzoate [cytosol]. 3,4DHBZ1t LPAREN pp RPAREN, encoded by WP_008509887.1.
- H+ [periplasm] + 4-Hydroxybenzaldehyde [periplasm] -> H+ [cytosol] + 4-Hydroxybenzaldehyde [cytosol]. 4-hydroxybenzoaldehyde transport in via proton symport  (periplasm), no gene assigned.
- H+ [periplasm] + 4-Hydroxyphenylacetate [periplasm] -> H+ [cytosol] + 4-Hydroxyphenylacetate [cytosol]. 4 hydroxyphenylacetate transport in via proton symport periplasm, encoded by WP_008512819.1.
- 5-Dehydro-D-gluconate [periplasm] + H+ [periplasm] <-> 5-Dehydro-D-gluconate [cytosol] + H+ [cytosol]. 5-Dehydro-D-gluconate transport via proton symport, reversible (periplasm), encoded by WP_008504549.1.
- Acetate [periplasm] + H+ [periplasm] <-> Acetate [cytosol] + H+ [cytosol]. Acetate reversible transport via proton symport (periplasm), encoded by WP_008504780.1.
- Adenine [periplasm] + H+ [periplasm] <-> Adenine [cytosol] + H+ [cytosol]. Adenine transport via proton symport (reversible) (periplasm), encoded by WP_008507220.1.
- Adenosine [periplasm] + H+ [periplasm] <-> Adenosine [cytosol] + H+ [cytosol]. Adenosine transport in via proton symport (periplasm), encoded by WP_008510257.1.
- 2-Oxoglutarate [periplasm] + H+ [periplasm] <-> 2-Oxoglutarate [cytosol] + H+ [cytosol]. 2-oxoglutarate reversible transport via symport (periplasm), encoded by WP_008509705.1.
- Agmatine [cytosol] + L-Arginine [periplasm] <-> L-Arginine [cytosol] + Agmatine [periplasm]. Arginine/agmatine antiport (periplasm), encoded by WP_008508960.1.
- Arsenite [cytosol] + Sodium [periplasm] -> Sodium [cytosol] + Arsenite [periplasm]. Arsenite transporter via sodium antiport (periplasm), encoded by WP_008503949.1.
- Arsenite [cytosol] + ATP [cytosol] + H2O [cytosol] -> ADP [cytosol] + H+ [cytosol] + Phosphate [cytosol] + Arsenite [periplasm]. Arsenite efflux via ATP hydrolysis (periplasm) (EC 3.6.3.16), encoded by WP_008508214.1.
- L-Aspartate [periplasm] + 2 H+ [periplasm] -> L-Aspartate [cytosol] + 2 H+ [cytosol]. Aspartate transport via proton symport (2 H) (periplasm), encoded by WP_008504780.1.
- L-Aspartate [periplasm] + H+ [periplasm] -> L-Aspartate [cytosol] + H+ [cytosol]. L-aspartate transport in via proton symport (periplasm), encoded by WP_008504780.1.
- H+ [periplasm] + Benzaldehyde [periplasm] -> H+ [cytosol] + Benzaldehyde [cytosol]. Benzaldehyde transport in via proton symport (periplasm), no gene assigned.
- H+ [periplasm] + Benzoate [periplasm] -> H+ [cytosol] + Benzoate [cytosol]. Benzoate transport in via proton symport (periplasm), encoded by WP_008504780.1.
- ATP [cytosol] + H2O [cytosol] + Cys-Gly [periplasm] -> ADP [cytosol] + Cys-Gly [cytosol] + H+ [cytosol] + Phosphate [cytosol]. L-Cysteinylglycine (Cys-Gly) transport via ABC system (periplasm), no gene assigned.
- CO2 [periplasm] <-> CO2 [cytosol]. CO2 transporter via diffusion (periplasm), spontaneous (no gene).
- L-Carnitine [periplasm] + H+ [periplasm] <-> L-Carnitine [cytosol] + H+ [cytosol]. L-carnitine outward transport (H+ antiport), no gene assigned.
- Cytidine [periplasm] + H+ [periplasm] <-> Cytidine [cytosol] + H+ [cytosol]. Cytidine transport in via proton symport (periplasm), encoded by WP_008510257.1.
- Deoxyadenosine [periplasm] + H+ [periplasm] -> Deoxyadenosine [cytosol] + H+ [cytosol]. Deoxyadenosine transport in via proton symport (periplasm), encoded by WP_008510257.1.
- D-Alanine [periplasm] + H+ [periplasm] -> D-Alanine [cytosol] + H+ [cytosol]. D-alanine transport in via proton symport (periplasm), no gene assigned.
- H+ [periplasm] + D Arabinose [cytosol] -> H+ [cytosol] + D Arabinose [periplasm]. D-arabinose transport via proton antiport (periplasm), encoded by WP_008506906.1.
- Deoxycytidine [periplasm] + H+ [periplasm] -> Deoxycytidine [cytosol] + H+ [cytosol]. Deoxycytidine transport in via proton symport (periplasm), encoded by WP_008510257.1.
- Deoxyguanosine [periplasm] + H+ [periplasm] -> Deoxyguanosine [cytosol] + H+ [cytosol]. Deoxyguanosine transport in via proton symport (periplasm), encoded by WP_008510257.1.
- Deoxyinosine [periplasm] + H+ [periplasm] -> Deoxyinosine [cytosol] + H+ [cytosol]. Deoxyinosine transport in via proton symport (periplasm), encoded by WP_008510257.1.
- Deoxyuridine [periplasm] + H+ [periplasm] -> Deoxyuridine [cytosol] + H+ [cytosol]. Deoxyuridine transport in via proton symport (periplasm), encoded by WP_008510257.1.
- Ethanol [periplasm] <-> Ethanol [cytosol]. Ethanol reversible transport via diffusion (periplasm), spontaneous (no gene).
- GTP [cytosol] + H2O [cytosol] + Fe2+ [periplasm] -> Fe2+ [cytosol] + GDP [cytosol] + H+ [cytosol] + Phosphate [cytosol]. Iron (II) transport via ABC system (GTP) (periplasm), encoded by WP_008510027.1.
- GTP [cytosol] + H2O [cytosol] + Fe3+ [periplasm] -> Fe3+ [cytosol] + GDP [cytosol] + H+ [cytosol] + Phosphate [cytosol]. Iron (III) transport via ABC system (GTP) (periplasm), encoded by WP_008510027.1.
- ATP [cytosol] + Enterochelin [cytosol] + H2O [cytosol] -> ADP [cytosol] + H+ [cytosol] + Phosphate [cytosol] + Enterochelin [periplasm]. Enterochelin transport2 via ABC system periplasm, encoded by WP_008508501.1 or WP_040625765.1.
- Enterochelin [cytosol] + H+ [periplasm] -> H+ [cytosol] + Enterochelin [periplasm]. Enterochelin transport (secretion), encoded by WP_008507693.1.
- L-Fucose [periplasm] + H+ [periplasm] <-> L-Fucose [cytosol] + H+ [cytosol]. L-fucose transport via proton symport (periplasm), encoded by WP_008506886.1.
- Fumarate [periplasm] + 2 H+ [periplasm] -> Fumarate [cytosol] + 2 H+ [cytosol]. Fumarate transport via proton symport (2 H) (periplasm), encoded by WP_008504780.1.
- ATP [cytosol] + H2O [cytosol] + Sn-Glycero-3-phosphoethanolamine [periplasm] -> ADP [cytosol] + Sn-Glycero-3-phosphoethanolamine [cytosol] + H+ [cytosol] + Phosphate [cytosol]. Sn-glycerol-3-phosphoethanolamine transport via ABC system (periplasm), no gene assigned.
- ATP [cytosol] + H2O [cytosol] + Glycerophosphoglycerol [periplasm] -> ADP [cytosol] + Glycerophosphoglycerol [cytosol] + H+ [cytosol] + Phosphate [cytosol]. Sn-glycerol-3-phosphoglycerol transport via ABC system (periplasm), no gene assigned.
- D-Galacturonate [periplasm] + H+ [periplasm] <-> D-Galacturonate [cytosol] + H+ [cytosol]. D-galacturonate transport via proton symport, reversible (periplasm), encoded by WP_008508316.1 or WP_008511624.1.
- D-Gluconate [periplasm] + H+ [periplasm] <-> D-Gluconate [cytosol] + H+ [cytosol]. D-gluconate transport via proton symport, reversible (periplasm), encoded by WP_008504549.1.
- Phosphoenolpyruvate [cytosol] + D-Glucose [periplasm] -> D-Glucose 6-phosphate [cytosol] + Pyruvate [cytosol]. D-glucose transport via PEP:Pyr PTS (periplasm), no gene assigned.
- D-Glucose [periplasm] + H+ [periplasm] -> D-Glucose [cytosol] + H+ [cytosol]. D-glucose transport in via proton symport (periplasm), no gene assigned.
- D-Glucuronate [periplasm] + H+ [periplasm] <-> D-Glucuronate [cytosol] + H+ [cytosol]. D-glucuronate transport via proton symport, reversible (periplasm), encoded by WP_008508316.1 or WP_008511624.1.
- L-Glutamate [periplasm] + H+ [periplasm] <-> L-Glutamate [cytosol] + H+ [cytosol]. L-glutamate transport via proton symport, reversible (periplasm), encoded by WP_008504780.1.
- Glycerol [cytosol] <-> Glycerol [periplasm]. Glycerol transport via channel (periplasm), spontaneous (no gene).
- Guanosine [periplasm] + H+ [periplasm] -> Guanosine [cytosol] + H+ [cytosol]. Guanosine transport in via proton symport (periplasm), encoded by WP_008510257.1.
- ATP [cytosol] + H2O [cytosol] + Reduced glutathione [periplasm] -> ADP [cytosol] + Reduced glutathione [cytosol] + H+ [cytosol] + Phosphate [cytosol]. Reduced glutathione via ABC system (periplasm), encoded by WP_008504941.1 and WP_008505163.1 and WP_008507478.1 and WP_008510344.1.
- H2O [periplasm] <-> H2O [cytosol]. H2O transport via diffusion (periplasm), spontaneous (no gene).
- H+ [periplasm] + L-Idonate [periplasm] <-> H+ [cytosol] + L-Idonate [cytosol]. L-idonate transport via proton symport, reversible (periplasm) (EC 3.6.3), encoded by WP_008504549.1.
- Myo-Inositol [periplasm] + Sodium [periplasm] -> Myo-Inositol [cytosol] + Sodium [cytosol]. Na+/myo-inositol symporter (periplasm), encoded by WP_008510126.1.
- H+ [periplasm] + Inosine [periplasm] <-> H+ [cytosol] + Inosine [cytosol]. Inosine transport in via proton symport (periplasm), encoded by WP_008510257.1.
- ATP [cytosol] + H2O [cytosol] + KDO(2)-lipid IV(A) [cytosol] -> ADP [cytosol] + H+ [cytosol] + Phosphate [cytosol] + KDO(2)-lipid IV(A) [periplasm]. KDO(2)-lipid IV A transport via ABC system (periplasm), encoded by WP_008509006.1 or WP_008510927.1.
- H+ [periplasm] + L-Lyxose [periplasm] -> H+ [cytosol] + L-Lyxose [cytosol]. L-Lyxose transport via proton symport (periplasm), encoded by WP_008503772.1.
- 2 H+ [periplasm] + L-Malate [periplasm] -> 2 H+ [cytosol] + L-Malate [cytosol]. Malate transport via proton symport (2 H) (periplasm), encoded by WP_008504780.1.
- H+ [periplasm] + Melibiose [periplasm] -> H+ [cytosol] + Melibiose [cytosol]. Melibiose transport in via symport (periplasm), no gene assigned.
- Methanol [periplasm] <-> Methanol [cytosol]. Methanol reversible transport via diffusion (periplasm), spontaneous (no gene).
- ATP [cytosol] + H2O [cytosol] + L-Methionine [periplasm] -> ADP [cytosol] + H+ [cytosol] + L-Methionine [cytosol] + Phosphate [cytosol]. L-methionine transport via ABC system (periplasm), encoded by (WP_008509873.1 and WP_040627913.1) or (WP_008509873.1 and WP_008509875.1 and WP_040627913.1).
- H+ [periplasm] + Mn2+ [periplasm] -> H+ [cytosol] + Mn2+ [cytosol]. Manganese (Mn+2) transport in via proton symport (periplasm), encoded by WP_008504053.1.
- Potassium [cytosol] + Ammonium [periplasm] -> Ammonium [cytosol] + Potassium [periplasm]. Ammonium transport out via K+ antiport (periplasm), encoded by WP_008511644.1.
- 2 H+ [periplasm] + Oxaloacetate [periplasm] -> 2 H+ [cytosol] + Oxaloacetate [cytosol]. Oxaloacetate transport via proton symport 2 H  periplasm, encoded by WP_008504780.1.
- 2 H+ [periplasm] + Orotate [periplasm] -> 2 H+ [cytosol] + Orotate [cytosol]. Orotate transport via proton symport (2 H) (periplasm), encoded by WP_008504780.1.
- Formate [cytosol] + Oxalate [periplasm] <-> Oxalate [cytosol] + Formate [periplasm]. Oxalate:Formate antiporter (periplasm), encoded by WP_008507177.1.
- ATP [cytosol] + H2O [cytosol] + 1,2-didodecanoyl-sn-glycerol 3-phosphate [cytosol] -> ADP [cytosol] + H+ [cytosol] + Phosphate [cytosol] + 1,2-didodecanoyl-sn-glycerol 3-phosphate [periplasm]. Phosphatidate transport via ABC system (n-C12:0, periplasm), encoded by WP_008509006.1 or WP_008510927.1.
- ATP [cytosol] + H2O [cytosol] + 1,2-ditetradecanoyl-sn-glycerol 3-phosphate [cytosol] -> ADP [cytosol] + H+ [cytosol] + Phosphate [cytosol] + 1,2-ditetradecanoyl-sn-glycerol 3-phosphate [periplasm]. Phosphatidate transport via ABC system (n-C14:0, periplasm), encoded by WP_008509006.1 or WP_008510927.1.
- ATP [cytosol] + H2O [cytosol] + 1,2-ditetradec-7-enoyl-sn-glycerol 3-phosphate [cytosol] -> ADP [cytosol] + H+ [cytosol] + Phosphate [cytosol] + 1,2-ditetradec-7-enoyl-sn-glycerol 3-phosphate [periplasm]. Phosphatidate transport via ABC system (n-C14:1, periplasm), encoded by WP_008509006.1 or WP_008510927.1.
- ATP [cytosol] + H2O [cytosol] + 1,2-dihexadecanoyl-sn-glycerol 3-phosphate [cytosol] -> ADP [cytosol] + H+ [cytosol] + Phosphate [cytosol] + 1,2-dihexadecanoyl-sn-glycerol 3-phosphate [periplasm]. Phosphatidate transport via ABC system (n-C16:0, periplasm), encoded by WP_008509006.1 or WP_008510927.1.
- ATP [cytosol] + H2O [cytosol] + 1,2-dihexadec-9-enoyl-sn-glycerol 3-phosphate [cytosol] -> ADP [cytosol] + H+ [cytosol] + Phosphate [cytosol] + 1,2-dihexadec-9-enoyl-sn-glycerol 3-phosphate [periplasm]. Phosphatidate transport via ABC system (n-C16:1, periplasm), encoded by WP_008509006.1 or WP_008510927.1.
- ATP [cytosol] + H2O [cytosol] + 1,2-dioctadecanoyl-sn-glycerol 3-phosphate [cytosol] -> ADP [cytosol] + H+ [cytosol] + Phosphate [cytosol] + 1,2-dioctadecanoyl-sn-glycerol 3-phosphate [periplasm]. Phosphatidate transport via ABC system (n-C18:0, periplasm), encoded by WP_008509006.1 or WP_008510927.1.
- ATP [cytosol] + H2O [cytosol] + 1,2-dioctadec-11-enoyl-sn-glycerol 3-phosphate [cytosol] -> ADP [cytosol] + H+ [cytosol] + Phosphate [cytosol] + 1,2-dioctadec-11-enoyl-sn-glycerol 3-phosphate [periplasm]. Phosphatidate transport via ABC system (n-C18:1, periplasm), encoded by WP_008509006.1 or WP_008510927.1.
- Sodium [periplasm] + Phenylacetic acid [periplasm] <-> Sodium [cytosol] + Phenylacetic acid [cytosol]. Phenylacetic acid transport via sodium symport MSF, no gene assigned.
- ATP [cytosol] + H2O [cytosol] + Phosphatidylethanolamine (didodecanoyl, n-C12:0) [cytosol] -> ADP [cytosol] + H+ [cytosol] + Phosphate [cytosol] + Phosphatidylethanolamine (didodecanoyl, n-C12:0) [periplasm]. Phosphatidylethanolamine transport via ABC system (n-C12:0, periplasm), encoded by WP_008509006.1 or WP_008510927.1.
- ATP [cytosol] + H2O [cytosol] + Phosphatidylethanolamine (ditetradecanoyl, n-C14:0) [cytosol] -> ADP [cytosol] + H+ [cytosol] + Phosphate [cytosol] + Phosphatidylethanolamine (ditetradecanoyl, n-C14:0) [periplasm]. Phosphatidylethanolamine transport via ABC system (n-C14:0, periplasm), encoded by WP_008509006.1 or WP_008510927.1.
- ATP [cytosol] + H2O [cytosol] + Phosphatidylethanolamine (ditetradec-7-enoyl, n-C14:1) [cytosol] -> ADP [cytosol] + H+ [cytosol] + Phosphate [cytosol] + Phosphatidylethanolamine (ditetradec-7-enoyl, n-C14:1) [periplasm]. Phosphatidylethanolamine transport via ABC system (n-C14:1, periplasm), encoded by WP_008509006.1 or WP_008510927.1.
- ATP [cytosol] + H2O [cytosol] + Phosphatidylethanolamine (dihexadecanoyl, n-C16:0) [cytosol] -> ADP [cytosol] + H+ [cytosol] + Phosphate [cytosol] + Phosphatidylethanolamine (dihexadecanoyl, n-C16:0) [periplasm]. Phosphatidylethanolamine transport via ABC system (n-C16:0, periplasm), encoded by WP_008509006.1 or WP_008510927.1.
- ATP [cytosol] + H2O [cytosol] + Phosphatidylethanolamine (dihexadec-9enoyl, n-C16:1) [cytosol] -> ADP [cytosol] + H+ [cytosol] + Phosphate [cytosol] + Phosphatidylethanolamine (dihexadec-9enoyl, n-C16:1) [periplasm]. Phosphatidylethanolamine transport via ABC system (n-C16:1, periplasm), encoded by WP_008509006.1 or WP_008510927.1.
- ATP [cytosol] + H2O [cytosol] + Phosphatidylethanolamine (dioctadecanoyl, n-C18:0) [cytosol] -> ADP [cytosol] + H+ [cytosol] + Phosphate [cytosol] + Phosphatidylethanolamine (dioctadecanoyl, n-C18:0) [periplasm]. Phosphatidylethanolamine transport via ABC system (n-C18:0, periplasm), encoded by WP_008509006.1 or WP_008510927.1.
- ATP [cytosol] + H2O [cytosol] + Phosphatidylethanolamine (dioctadec-11-enoyl, n-C18:1) [cytosol] -> ADP [cytosol] + H+ [cytosol] + Phosphate [cytosol] + Phosphatidylethanolamine (dioctadec-11-enoyl, n-C18:1) [periplasm]. Phosphatidylethanolamine transport via ABC system (n-C18:1, periplasm), encoded by WP_008509006.1 or WP_008510927.1.
- ATP [cytosol] + H2O [cytosol] + Phosphatidylglycerol (didodecanoyl, n-C12:0) [cytosol] -> ADP [cytosol] + H+ [cytosol] + Phosphate [cytosol] + Phosphatidylglycerol (didodecanoyl, n-C12:0) [periplasm]. Phosphatidylglycerol transport via ABC system (n-C12:0, periplasm), encoded by WP_008509006.1 or WP_008510927.1.
- ATP [cytosol] + H2O [cytosol] + Phosphatidylglycerol (ditetradecanoyl, n-C14:0) [cytosol] -> ADP [cytosol] + H+ [cytosol] + Phosphate [cytosol] + Phosphatidylglycerol (ditetradecanoyl, n-C14:0) [periplasm]. Phosphatidylglycerol transport via ABC system (n-C14:0, periplasm), encoded by WP_008509006.1 or WP_008510927.1.
- ATP [cytosol] + H2O [cytosol] + Phosphatidylglycerol (ditetradec-7-enoyl, n-C14:1) [cytosol] -> ADP [cytosol] + H+ [cytosol] + Phosphate [cytosol] + Phosphatidylglycerol (ditetradec-7-enoyl, n-C14:1) [periplasm]. Phosphatidylglycerol transport via ABC system (n-C14:1, periplasm), encoded by WP_008509006.1 or WP_008510927.1.
- ATP [cytosol] + H2O [cytosol] + Phosphatidylglycerol (dihexadecanoyl, n-C16:0) [cytosol] -> ADP [cytosol] + H+ [cytosol] + Phosphate [cytosol] + Phosphatidylglycerol (dihexadecanoyl, n-C16:0) [periplasm]. Phosphatidylglycerol transport via ABC system (n-C16:0, periplasm), encoded by WP_008509006.1 or WP_008510927.1.
- ATP [cytosol] + H2O [cytosol] + Phosphatidylglycerol (dihexadec-9-enoyl, n-C16:1) [cytosol] -> ADP [cytosol] + H+ [cytosol] + Phosphate [cytosol] + Phosphatidylglycerol (dihexadec-9-enoyl, n-C16:1) [periplasm]. Phosphatidylglycerol transport via ABC system (n-C16:1, periplasm), encoded by WP_008509006.1 or WP_008510927.1.
- ATP [cytosol] + H2O [cytosol] + Phosphatidylglycerol (dioctadecanoyl, n-C18:0) [cytosol] -> ADP [cytosol] + H+ [cytosol] + Phosphate [cytosol] + Phosphatidylglycerol (dioctadecanoyl, n-C18:0) [periplasm]. Phosphatidylglycerol transport via ABC system (n-C18:0, periplasm), encoded by WP_008509006.1 or WP_008510927.1.
- ATP [cytosol] + H2O [cytosol] + Phosphatidylglycerol (dioctadec-11-enoyl, n-C18:1) [cytosol] -> ADP [cytosol] + H+ [cytosol] + Phosphate [cytosol] + Phosphatidylglycerol (dioctadec-11-enoyl, n-C18:1) [periplasm]. Phosphatidylglycerol transport via ABC system (n-C18:1, periplasm), encoded by WP_008509006.1 or WP_008510927.1.
- ATP [cytosol] + H2O [cytosol] + Phosphatidylglycerophosphate (didodecanoyl, n-C12:0) [cytosol] -> ADP [cytosol] + H+ [cytosol] + Phosphate [cytosol] + Phosphatidylglycerophosphate (didodecanoyl, n-C12:0) [periplasm]. Phosphatidylglycerophosphate transport via ABC system (n-C12:0, periplasm), encoded by WP_008509006.1 or WP_008510927.1.
- ATP [cytosol] + H2O [cytosol] + Phosphatidylglycerophosphate (ditetradecanoyl, n-C14:0) [cytosol] -> ADP [cytosol] + H+ [cytosol] + Phosphate [cytosol] + Phosphatidylglycerophosphate (ditetradecanoyl, n-C14:0) [periplasm]. Phosphatidylglycerophosphate transport via ABC system (n-C14:0, periplasm), encoded by WP_008509006.1 or WP_008510927.1.
- ATP [cytosol] + H2O [cytosol] + Phosphatidylglycerophosphate (ditetradec-7-enoyl, n-C14:1) [cytosol] -> ADP [cytosol] + H+ [cytosol] + Phosphate [cytosol] + Phosphatidylglycerophosphate (ditetradec-7-enoyl, n-C14:1) [periplasm]. Phosphatidylglycerophosphate transport via ABC system (n-C14:1, periplasm), encoded by WP_008509006.1 or WP_008510927.1.
- ATP [cytosol] + H2O [cytosol] + Phosphatidylglycerophosphate (dihexadecanoyl, n-C16:0) [cytosol] -> ADP [cytosol] + H+ [cytosol] + Phosphate [cytosol] + Phosphatidylglycerophosphate (dihexadecanoyl, n-C16:0) [periplasm]. Phosphatidylglycerophosphate transport via ABC system (n-C16:0, periplasm), encoded by WP_008509006.1 or WP_008510927.1.
- ATP [cytosol] + H2O [cytosol] + Phosphatidylglycerophosphate (dihexadec-9-enoyl, n-C16:1) [cytosol] -> ADP [cytosol] + H+ [cytosol] + Phosphate [cytosol] + Phosphatidylglycerophosphate (dihexadec-9-enoyl, n-C16:1) [periplasm]. Phosphatidylglycerophosphate transport via ABC system (n-C16:1, periplasm), encoded by WP_008509006.1 or WP_008510927.1.
- ATP [cytosol] + H2O [cytosol] + Phosphatidylglycerophosphate (dioctadecanoyl, n-C18:0) [cytosol] -> ADP [cytosol] + H+ [cytosol] + Phosphate [cytosol] + Phosphatidylglycerophosphate (dioctadecanoyl, n-C18:0) [periplasm]. Phosphatidylglycerophosphate transport via ABC system (n-C18:0, periplasm), encoded by WP_008509006.1 or WP_008510927.1.
- ATP [cytosol] + H2O [cytosol] + Phosphatidylglycerophosphate (dioctadec-11-enoyl, n-C18:1) [cytosol] -> ADP [cytosol] + H+ [cytosol] + Phosphate [cytosol] + Phosphatidylglycerophosphate (dioctadec-11-enoyl, n-C18:1) [periplasm]. Phosphatidylglycerophosphate transport via ABC system (n-C18:1, periplasm), encoded by WP_008509006.1 or WP_008510927.1.
- ATP [cytosol] + H2O [cytosol] + Protoheme [cytosol] -> ADP [cytosol] + H+ [cytosol] + Phosphate [cytosol] + Protoheme [periplasm]. Protoheme transport via ABC system (periplasm) (EC 3.6.3.41), encoded by WP_008504133.1 and WP_008504831.1 and WP_008510036.1.
- H+ [periplasm] + L-Phenylalanine [periplasm] <-> H+ [cytosol] + L-Phenylalanine [cytosol]. L-phenylalanine reversible transport via proton symport (periplasm), encoded by WP_008511872.1.
- H2O [cytosol] + Diphosphate [cytosol] -> 2 Phosphate [cytosol] + H+ [periplasm]. Inorganic diphosphatase (one proton translocation) (periplasm) (EC 3.6.1.1), encoded by WP_008505458.1.
- Sodium [periplasm] + Propionate (n-C3:0) [periplasm] -> Sodium [cytosol] + Propionate (n-C3:0) [cytosol]. Na+/Propionate symporter (periplasm), encoded by WP_040626796.1.
- Sodium [periplasm] + L-Proline [periplasm] -> Sodium [cytosol] + L-Proline [cytosol]. Na+/Proline-L symporter (periplasm), encoded by WP_040626796.1.
- H+ [periplasm] + L-Rhamnose [periplasm] -> H+ [cytosol] + L-Rhamnose [cytosol]. L-rhamnose transport via proton symport (periplasm), encoded by WP_008503772.1.
- ATP [cytosol] + H2O [cytosol] + Salmochelin-S4 [cytosol] -> ADP [cytosol] + H+ [cytosol] + Phosphate [cytosol] + Salmochelin-S4 [periplasm]. Salmochelin S4 transport via ABC system periplasm, encoded by WP_008508501.1 or WP_040625765.1.
- 2 H+ [periplasm] + Succinate [periplasm] -> 2 H+ [cytosol] + Succinate [cytosol]. Succinate transport via proton symport (2 H) (periplasm), encoded by WP_008504780.1.
- D-tartrate [periplasm] <-> D-tartrate [cytosol]. D Tartrate facilitated transport periplasm, no gene assigned.
- ATP [cytosol] + H2O [cytosol] + Taurine [periplasm] -> ADP [cytosol] + H+ [cytosol] + Phosphate [cytosol] + Taurine [cytosol]. Taurine transport via ABC system (periplasm) (EC 3.6.3.36), no gene assigned.
- H+ [periplasm] + Thymidine [periplasm] <-> H+ [cytosol] + Thymidine [cytosol]. Thymidine transport in via proton symport (periplasm), encoded by WP_008510257.1.
- H+ [periplasm] + L-Tyrosine [periplasm] <-> H+ [cytosol] + L-Tyrosine [cytosol]. L-tyrosine reversible transport via proton symport (periplasm), encoded by WP_008511872.1.
- H+ [periplasm] + 4-Hydroxybenzoate [periplasm] <-> 4-Hydroxybenzoate [cytosol] + H+ [cytosol]. UHBZ1t LPAREN pp RPAREN, encoded by WP_008509887.1.
- H+ [periplasm] + Uridine [periplasm] <-> H+ [cytosol] + Uridine [cytosol]. Uridine transport in via proton symport (periplasm), encoded by WP_008510257.1.
- H+ [periplasm] + Xanthosine [periplasm] <-> H+ [cytosol] + Xanthosine [cytosol]. Xanthosine transport via proton symport (periplasm), encoded by WP_008510257.1.
- H+ [periplasm] + D-Xylose [periplasm] -> H+ [cytosol] + D-Xylose [cytosol]. D-xylose transport in via proton symport (periplasm), encoded by WP_008510181.1.
- H+ [periplasm] + Arsenate [periplasm] <-> Arsenate [cytosol] + H+ [cytosol]. Arsenate reversible transport via symport (periplasm), encoded by WP_008507166.1.
- Arsenate [cytosol] + Sodium [periplasm] -> Sodium [cytosol] + Arsenate [periplasm]. Arsenate transporter via sodium antiport (periplasm), encoded by WP_008503949.1.
- ATP [cytosol] + Calcium [cytosol] + H2O [cytosol] -> ADP [cytosol] + H+ [cytosol] + Phosphate [cytosol] + Calcium [periplasm]. Calcium transport via ABC system (periplasm) (EC 3.6.3.8), no gene assigned.
- ATP [cytosol] + H2O [cytosol] + Calcium [periplasm] -> ADP [cytosol] + Calcium [cytosol] + H+ [cytosol] + Phosphate [cytosol]. Calcium transport via ABC system (periplasm) (EC 3.6.3.8), encoded by WP_008513233.1.
- H+ [cytosol] + Indole [cytosol] -> H+ [periplasm] + Indole [periplasm]. Indole transport via proton symport, irreversible (periplasm), encoded by WP_008508939.1 or WP_008511842.1 or WP_008512087.1 or (WP_008508939.1 and WP_008511843.1) or (WP_008510166.1 and WP_008511843.1) or (WP_008508939.1 and WP_008510167.1 and WP_008510625.1) or (WP_008508939.1 and WP_008510625.1 and WP_008511843.1).
- H+ [periplasm] + Indole [periplasm] <-> H+ [cytosol] + Indole [cytosol]. Indole transport via proton symport, reversible (periplasm), no gene assigned.